Organism: Flavobacterium chungangense. Proteins placed by automatic annotation (unreviewed entries).

Member: starch synthase (EC 2.4.1.21). Genes: glgA (FLACHUCJ7_04022, A0A6V6ZAW0)
  [(1->4)-alpha-D-glucosyl](n) + ADP-alpha-D-glucose = [(1->4)-alpha-D-glucosyl](n+1) + ADP + H(+) [RHEA:18189]
Other members. Genes: glgB (FLACHUCJ7_04024, A0A6V6ZAY4)

Pathway: glycogen biosynthesis (glycan biosynthesis) in Flavobacterium chungangense.
